AGORA2 Desulfovibrio desulfuricans subsp desulfuricans DSM 642: Vitamin B6 metabolism
Organism: Desulfovibrio desulfuricans subsp desulfuricans DSM 642
5 reactions and 6 genes.

reaction | equation | compartment | EC | gene rule | PMID
4HTHRS: 4-Hydroxy-L-threonine synthase | H2O + O-Phospho-4-hydroxy-L-threonine => 4-Hydroxy-L-threonine + phosphate | cytosol | 4.2.3.1 | g.207114.CDS.1959 | -
E4PD: Erythrose 4-phosphate dehydrogenase | D-Erythrose 4-phosphate + H2O + NAD+ <=> 4-Phospho-D-erythronate + 2 H+ + NADH | cytosol | 1.2.1.72 | g.207114.CDS.2518 or g.207114.CDS.1327 | -
PHTHRDH: NAD-dependent threonine 4-phosphate dehydrogenase | NAD+ + O-Phospho-4-hydroxy-L-threonine <=> 2-Amino-3-oxo-4-phosphonooxybutyrate + H+ + NADH | cytosol | 1.1.1.262 | g.207114.CDS.2846 or g.207114.CDS.2846 | -
AMOPBHL: 4-hydroxythreonine-4-phosphate dehydrogenase | 2-Amino-3-oxo-4-phosphonooxybutyrate + H+ => 3-Amino-2-oxopropyl phosphate + CO2 | cytosol | 1.1.1.262 | g.207114.CDS.2846 | -
PLPS: Pyridoxine biosynthesis glutamine amidotransferase | Glyceraldehyde 3-phosphate + L-glutamine + D-ribulose 5-phosphate(2-) => L-glutamate + 3 H2O + H+ + phosphate + Pyridoxal 5-phosphate | cytosol | 2.4.2.- | g.207114.CDS.2567 or g.207114.CDS.2582 | -

Genes: g.207114.CDS.1959, g.207114.CDS.2846, g.207114.CDS.2518, g.207114.CDS.1327, g.207114.CDS.2567, g.207114.CDS.2582